MapMan bin: Protein homeostasis > protein quality control > ER Quality Control (ERQC) machinery > BiP chaperone system
Species: Solanum tuberosum
Database: MapMan bin assignment (PLAZA 5.0)
Identifier: 19.1.1.2
Parent bin: Protein homeostasis > protein quality control > ER Quality Control (ERQC) machinery
Child terms with annotated genes: Protein homeostasis > protein quality control > ER Quality Control (ERQC) machinery > BiP chaperone system > ERdj3B-BiP-SDF2 chaperone complex (4); Protein homeostasis > protein quality control > ER Quality Control (ERQC) machinery > BiP chaperone system > co-chaperone (ERdj3a) (1); Protein homeostasis > protein quality control > ER Quality Control (ERQC) machinery > BiP chaperone system > co-chaperone (P58/ERdj6) (1); Protein homeostasis > protein quality control > ER Quality Control (ERQC) machinery > BiP chaperone system > co-chaperone (ERdj7) (1); Protein homeostasis > protein quality control > ER Quality Control (ERQC) machinery > BiP chaperone system > nucleotide exchange factor (Grp170) (1); Protein homeostasis > protein quality control > ER Quality Control (ERQC) machinery > BiP chaperone system > nucleotide exchange factor (Sil1) (2)

Protein homeostasis > protein quality control > ER Quality Control (ERQC) machinery > BiP chaperone system > ERdj3B-BiP-SDF2 chaperone complex (4):
LOC102598230, LOC102600791, LOC102601134, LOC102605081

Protein homeostasis > protein quality control > ER Quality Control (ERQC) machinery > BiP chaperone system > co-chaperone (ERdj3a) (1):
- LOC102579268 (dnaJ protein ERDJ3A)

Protein homeostasis > protein quality control > ER Quality Control (ERQC) machinery > BiP chaperone system > co-chaperone (P58/ERdj6) (1):
PGSC0003DMG400001752

Protein homeostasis > protein quality control > ER Quality Control (ERQC) machinery > BiP chaperone system > co-chaperone (ERdj7) (1):
LOC102583196

Protein homeostasis > protein quality control > ER Quality Control (ERQC) machinery > BiP chaperone system > nucleotide exchange factor (Grp170) (1):
- LOC102604222 (heat shock 70 kDa protein 17)

Protein homeostasis > protein quality control > ER Quality Control (ERQC) machinery > BiP chaperone system > nucleotide exchange factor (Sil1) (2):
- LOC102587788 (hsp70 nucleotide exchange factor FES1-like)
- LOC102596597 (hsp70 nucleotide exchange factor FES1-like)
